One subsystem of Gut microbiome atlas model msp_0199, a genome-scale metabolic model of Muribaculaceae bacterium sp6 (metagenomic species pangenome msp_0199): 3 reactions.
The model file names no subsystems; reactions are grouped by the subsystem or pathway that their identifiers have in BiGG, VMH, KEGG or MetaCyc, so a group may be only a fragment of its pathway.

1. rxn07804, EC 1.-.-.-
   2 NADPH + 2 H+ + Trinitrotoluene → H2O + 2 NADP + 4-Hydroxylamino-2,6-dinitrotoluene  (cytosol)

2. rxn07807, EC 1.-.-.-
   2 NADH + 2 H+ + Trinitrotoluene → H2O + 2 NAD + 4-Hydroxylamino-2,6-dinitrotoluene  (cytosol)

3. rxn07832, EC 1.-.-.-
   2 NADH + 2 H+ + Trinitrotoluene ⇌ H2O + 2 NAD + 2-Hydroxylamino-4,6-dinitrotoluene  (cytosol)

Subsystem: Nitrotoluene degradation